# Sulfur relay system - Methanohalophilus mahii
KEGG pathway mmh04122
Organism: Methanohalophilus mahii (Prokaryotes > Archaea > Methanobacteriota > Methanohalophilus)
Projected from a reference pathway through KEGG orthologs, so not all of it need apply to this organism.
Class: Genetic Information Processing > Folding, sorting and degradation

Ubiquitin and ubiquitin-like proteins (Ubls) are signalling messengers that control many cellular functions, such as cell proliferation, apoptosis, and DNA repair. It is suggested that Ub-protein modification evolved from prokaryotic sulfurtransfer systems. Molybdenum cofactor (Moco) and thiamin are sulfur-containing cofactors whose biosynthesis includes a key sulfur transfer step that uses unique sulfur carrier proteins, MoaD and ThiS. Ubiquitin, MoaD, and ThiS are all structurally related proteins whose C-termini are activated through adenylation by homologous E1-like enzymes. s2T biosynthesis may share similar chemistry with Moco and thiamin synthesis. In Saccharomyces cerevisiae, Urm1 and Uba4 function as part of a ubl protein conjugation system, though they have sequence homology to bacterial sulfur-transfer enzymes and the ability to function in sulfur transfer.

[Interactions and regulation (reference wiring, genes placed by orthology)]
- Mmah_0382 [iscS]/Mmah_0896 [iscS] activates Mmah_0697 [tusA]/Mmah_0710 [tusA]/Mmah_0898 [tusA].
- Mmah_1725 [moaD]/Mmah_0707 [moaD] binds Mmah_0380 [moeB].
- Mmah_1725 [moaD]/Mmah_0707 [moaD] activates Mmah_0721 [MOCS2B].
- Mmah_1746 [ynjE] is linked to Mmah_0382 [iscS]/Mmah_0896 [iscS] (relation type not given).
- Mmah_0382 [iscS]/Mmah_0896 [iscS] activates Mmah_0380 [moeB].
- Mmah_0382 [iscS]/Mmah_0896 [iscS] activates Mmah_1624 [thiI].

[Genes]
- Mmah_0382: cysteine desulfurase NifS [K04487; EC 2.8.1.7]
- Mmah_0896: Cysteine desulfurase [K04487; EC 2.8.1.7]
- Mmah_0697: SirA family protein [K04085; EC 2.8.1.-]
- Mmah_0710: SirA family protein [K04085; EC 2.8.1.-]
- Mmah_0898: SirA family protein [K04085; EC 2.8.1.-]
- Mmah_0721: molybdopterin-guanine dinucleotide biosynthesis protein B [K03635; EC 2.8.1.12]
- Mmah_0377: GTP cyclohydrolase subunit MoaA [K03639; EC 4.1.99.22]
- Mmah_1725: ubiquitin-like small archaeal modifier protein (SAMP) [K03636]
- Mmah_0707: MoaD family protein [K03636]
- Mmah_1746: Rhodanese domain protein [K21028; EC 2.8.1.11]
- Mmah_0380: UBA/THIF-type NAD/FAD binding protein [K21029; EC 2.7.7.80]
- Mmah_1880: GTP cyclohydrolase subunit MoaC [K03637; EC 4.6.1.17]
- Mmah_1731: molybdenum cofactor synthesis domain protein [K03638; EC 2.7.7.75]
- Mmah_1624: thiamine biosynthesis/tRNA modification protein ThiI [K03151; EC 2.8.1.4]
- Mmah_0694: Mov34/MPN/PAD-1 family protein [K21140; EC 3.13.1.6]
